Glycerol degradation I

Organism: Cajanus cajan
Source: Plant Reactome R-CCA-1119321; GO: glycerol catabolic process (GO:0019563)

Inferred computationally, by protein orthology, from the curated rice pathway; names of forms and residue numbers follow that pathway's proteins.

Part of: Carbohydrate metabolism

Steps in order:

Reaction 1: Glycerol kinase
ATP + Glycerol -> ADP + G3P
Takes place in: cytosol
Enzyme or catalyst: glycerol kinase, glycerol kinase activity (EC 2.7.1.30)
Where:
  G3P = sn-glycerol 3-phosphate(2-)
  glycerol kinase = any of C.cajan_33053, C.cajan_03628
Followed by: step 2

Reaction 2: Glycerol-3-phosphate dehydrogenase
G3P + ubiquinone -> DHAP + ubiquinol
Takes place in: cytosol
Enzyme or catalyst: Homologues of glycerol-3-phosphate dehydrogenase (LOC_Os04g14790), glycerol-3-phosphate dehydrogenase (quinone) activity (EC 1.1.5.3)
Where:
  ubiquinone = ubiquinones
  DHAP = glycerone phosphate(2-)
  Homologues of glycerol-3-phosphate dehydrogenase (LOC_Os04g14790) = any of C.cajan_24689, C.cajan_28780

Members (4): C.cajan_03628, C.cajan_24689, C.cajan_28780, C.cajan_33053